Lelliottia_amnigena_S16_bc16_testmultiplegenomes (TheMEMOLab/SalmonMicrobialGenomeAtlas_SMGA): Nitrogen metabolism
Organism: Lelliottia amnigena
3 reactions and 3 genes.

reaction | equation | compartment | EC | gene rule | PMID
NADH:hydroxylamine oxidoreductase | H2O + NAD+ + Ammonium <=> 2 H+ + Hydroxylamine + NADH | cytosol | - | Lelliottia_amnigena_S16_bc16__testmultiplegenomes.RAST.CDS.920 or Lelliottia_amnigena_S16_bc16__testmultiplegenomes.RAST.CDS.921 | -
nitric oxide dioxygenase | NADH + 2 Nitric oxide + 2 O2 => H+ + NAD+ + 2 Nitrate | cytosol | 1.14.12.17 | Lelliottia_amnigena_S16_bc16__testmultiplegenomes.RAST.CDS.3710 | -
nitric oxide dioxygenase | NADPH + 2 Nitric oxide + 2 O2 => H+ + NADP+ + 2 Nitrate | cytosol | 1.14.12.17 | Lelliottia_amnigena_S16_bc16__testmultiplegenomes.RAST.CDS.3710 | -